Ascorbate and aldarate metabolism - Sarcophilus harrisii (Tasmanian devil)
KEGG pathway shr00053
Organism: Sarcophilus harrisii (Tasmanian devil) (Eukaryotes > Animals > Mammals > other Metatheria)
Derived from the reference map by orthology, which does not show that the pathway is active here.
Class: Metabolism > Carbohydrate metabolism

## Ascorbate biosynthesis, animals, glucose-1P => ascorbate (module M00129, complete in this genome)
(1) D-Glucose 1-phosphate => UDP-glucose. UTP + D-Glucose 1-phosphate <=> Diphosphate + UDP-glucose (R00289, EC 2.7.7.9). Catalysed by UTP--glucose-1-phosphate uridylyltransferase: UGP2 (100924614).
(2) UDP-glucose => UDP-glucuronate. UDP-glucose + H2O + 2 NAD+ <=> UDP-glucuronate + 2 NADH + 2 H+ (R00286, EC 1.1.1.22). Catalysed by UDPglucose 6-dehydrogenase: UGDH (100921279).
(3) UDP-glucuronate <=> beta-D-Glucuronoside. UDP-glucuronate + ROH <=> UDP + beta-D-Glucuronoside (R01383, EC 2.4.1.17). Catalysed by glucuronosyltransferase: 100914496, 100916465, 100919527.
(4) beta-D-Glucuronoside => D-Glucuronate. H2O + beta-D-Glucuronoside <=> D-Glucuronate + Alcohol (R01478, EC 3.2.1.31). Catalysed by beta-glucuronidase: GUSB (100915951); klotho: KL (100917671).
(5) D-Glucuronate <=> L-Gulonate. L-Gulonate + NADP+ <=> D-Glucuronate + NADPH + H+ (R01481, EC 1.1.1.2). Catalysed by alcohol dehydrogenase (NADP+): AKR1A1 (100933920).
(6) L-Gulonate <=> L-Gulono-1,4-lactone. L-Gulono-1,4-lactone + H2O <=> L-Gulonate (R02933, EC 3.1.1.17). Catalysed by gluconolactonase: 100931403, 100934869.
(7) L-Gulono-1,4-lactone => Ascorbate. L-Gulono-1,4-lactone + Oxygen <=> L-xylo-Hexulonolactone + Hydrogen peroxide (R03184, EC 1.1.3.8). Catalysed by L-gulonolactone oxidase: 100931979. Then: Ascorbate <=> L-xylo-Hexulonolactone (R00647). Non-enzymatic. Alternatively: L-Gulono-1,4-lactone + Oxygen <=> Ascorbate + Hydrogen peroxide (R10053, EC 1.1.3.8). Catalysed by L-gulonolactone oxidase: 100931979.

## Further reactions
- myo-Inositol => D-Glucuronate. myo-Inositol + Oxygen <=> D-Glucuronate + H2O (R01184, EC 1.13.99.1). Catalysed by inositol oxygenase: MIOX (100917358).
- UDP-glucuronate => D-Glucuronate. UDP-glucuronate + H2O <=> UDP + D-Glucuronate (R08615, EC 2.4.1.17). Catalysed by glucuronosyltransferase: 100914496, 100916465, 100919527.
- D-Glucuronolactone <=> D-Glucarate. D-Glucuronolactone + NAD+ + 2 H2O <=> D-Glucarate + NADH + H+ (R02957, EC 1.2.1.3). Catalysed by aldehyde dehydrogenase (NAD+): 100913771, ALDH2 (100918959), ALDH16A1 (100926226), ALDH1B1 (100931027), ALDH3A2 (100935241); aldehyde dehydrogenase family 9 member A1: ALDH9A1 (100932529); aldehyde dehydrogenase family 7 member A1: ALDH7A1 (100930576).
- 2,5-Dioxopentanoate <=> 2-Oxoglutarate. 2,5-Dioxopentanoate + NADP+ + H2O <=> 2-Oxoglutarate + NADPH + H+ (R00264, EC 1.2.1.3). Catalysed by aldehyde dehydrogenase (NAD+): 100913771, ALDH2, ALDH16A1, ALDH1B1, ALDH3A2.

## Modules complete in this genome
- Ascorbate biosynthesis, animals, glucose-1P => ascorbate (M00129)
